KDO(2)-lipid A biosynthesis in Ruegeria marisrubri

Class: Glycolipid biosynthesis. Proteins placed by automatic annotation (unreviewed entries).

Other members. Genes: acpP (AVO45_06805, A0A0X3TYB3)
